L-arginine biosynthesis in Morganella morganii subsp. morganii KT

Class: Amino-acid biosynthesis. Proteins placed by automatic annotation (unreviewed entries).

Sub-pathway: L-ornithine from N(2)-acetyl-L-ornithine (linear)
Step 1 of 1: acetylornithine deacetylase (EC 3.5.1.16). Genes: argE (MU9_597, M1SBM1)
  N(2)-acetyl-L-ornithine + H2O = L-ornithine + acetate [RHEA:15941]

Sub-pathway: N(2)-acetyl-L-ornithine from L-glutamate
Step 1 of 4: amino-acid N-acetyltransferase (EC 2.3.1.1). Genes: argA (MU9_912, J7TZQ6)
  L-glutamate + acetyl-CoA = N-acetyl-L-glutamate + CoA + H(+) [RHEA:24292]
Step 2 of 4: acetylglutamate kinase (EC 2.7.2.8). Genes: argB (MU9_599, J7TPQ9)
  N-acetyl-L-glutamate + ATP = N-acetyl-L-glutamyl 5-phosphate + ADP [RHEA:14629]
Step 3 of 4: N-acetyl-gamma-glutamyl-phosphate reductase (EC 1.2.1.38). Genes: argC (MU9_598, J7SKH1)
  N-acetyl-L-glutamate 5-semialdehyde + phosphate + NADP(+) = N-acetyl-L-glutamyl 5-phosphate + NADPH + H(+) [RHEA:21588]
Step 4 of 4: acetylornithine transaminase (EC 2.6.1.11); succinyldiaminopimelate transaminase (EC 2.6.1.17). Genes: argD (MU9_660, J7TPK5)
  N(2)-acetyl-L-ornithine + 2-oxoglutarate = N-acetyl-L-glutamate 5-semialdehyde + L-glutamate [RHEA:18049]
  N-succinyl-(2S,6S)-2,6-diaminopimelate + 2-oxoglutarate = (S)-2-succinylamino-6-oxoheptanedioate + L-glutamate [RHEA:11960]

Sub-pathway: carbamoyl phosphate from bicarbonate
Step 1 of 1: carbamoyl-phosphate synthase (glutamine-hydrolyzing) (EC 6.3.5.5). Genes: carA (MU9_856, J7U614)
  hydrogencarbonate + L-glutamine + 2 ATP + H2O = carbamoyl phosphate + L-glutamate + 2 ADP + phosphate + 2 H(+) [RHEA:18633]
  L-glutamine + H2O = L-glutamate + NH4(+) [RHEA:15889]
Step 1 of 1: carbamoyl-phosphate synthase (glutamine-hydrolyzing) (EC 6.3.5.5); carbamoyl-phosphate synthase (ammonia) (EC 6.3.4.16). Genes: carB (MU9_857, J7TZK0)
  hydrogencarbonate + L-glutamine + 2 ATP + H2O = carbamoyl phosphate + L-glutamate + 2 ADP + phosphate + 2 H(+) [RHEA:18633]
  hydrogencarbonate + NH4(+) + 2 ATP = carbamoyl phosphate + 2 ADP + phosphate + 2 H(+) [RHEA:18029]

Sub-pathway: L-arginine from L-ornithine and carbamoyl phosphate
Step 2 of 3: argininosuccinate synthase (EC 6.3.4.5). Genes: argG (MU9_600, J7TDN0)
  L-citrulline + L-aspartate + ATP = 2-(N(omega)-L-arginino)succinate + AMP + diphosphate + H(+) [RHEA:10932]
Step 3 of 3: argininosuccinate lyase (EC 4.3.2.1). Genes: argH (MU9_601, J7U0S3)
  2-(N(omega)-L-arginino)succinate = fumarate + L-arginine [RHEA:24020]

Not placed at a step:
Other members. Genes: argR (MU9_192, J7SL87)
